Organism: Nonomuraea mesophila. Proteins placed by automatic annotation (unreviewed entries).

Sub-pathway: D-glyceraldehyde 3-phosphate and glycerone phosphate from D-glucose
Step 2 of 4: glucose-6-phosphate isomerase (EC 5.3.1.9). Genes: pgi (E1295_38655, A0A4R5EFL5)
  alpha-D-glucose 6-phosphate = beta-D-fructose 6-phosphate [RHEA:11816]
Step 3 of 4: diphosphate--fructose-6-phosphate 1-phosphotransferase (EC 2.7.1.90). Genes: pfp (E1295_43505, A0A4V2Z5V3)
  beta-D-fructose 6-phosphate + diphosphate = beta-D-fructose 1,6-bisphosphate + phosphate + H(+) [RHEA:13613]
Step 4 of 4: fructose-bisphosphate aldolase (EC 4.1.2.13). Genes: fbaA (E1295_05000, A0A4R5FWZ5)
  beta-D-fructose 1,6-bisphosphate = D-glyceraldehyde 3-phosphate + dihydroxyacetone phosphate [RHEA:14729]

Sub-pathway: D-glyceraldehyde 3-phosphate from glycerone phosphate
Step 1 of 1: triose-phosphate isomerase (EC 5.3.1.1). Genes: tpiA (E1295_23165, A0A4R5FC31)
  D-glyceraldehyde 3-phosphate = dihydroxyacetone phosphate [RHEA:18585]

Sub-pathway: pyruvate from D-glyceraldehyde 3-phosphate
Step 2 of 5: phosphoglycerate kinase (EC 2.7.2.3). Genes: pgk (E1295_23160, A0A4R5FB61)
  (2R)-3-phosphoglycerate + ATP = (2R)-3-phospho-glyceroyl phosphate + ADP [RHEA:14801]
Step 3 of 5: phosphoglycerate mutase (2,3-diphosphoglycerate-dependent) (EC 5.4.2.11); phosphoglycerate mutase (2,3-diphosphoglycerate-independent) (EC 5.4.2.12). Genes: gpmA (E1295_46650, A0A4R5E2I1)
  (2R)-2-phosphoglycerate = (2R)-3-phosphoglycerate [RHEA:15901]
Step 4 of 5: phosphopyruvate hydratase (EC 4.2.1.11). Genes: eno (E1295_39315, A0A4R5EEC8)
  (2R)-2-phosphoglycerate = phosphoenolpyruvate + H2O [RHEA:10164]
Step 5 of 5: pyruvate kinase (EC 2.7.1.40). Genes: pyk (E1295_28815, A0A4R5F3R0)
  pyruvate + ATP = phosphoenolpyruvate + ADP + H(+) [RHEA:18157]

Pathway: glycolysis (carbohydrate degradation) in Nonomuraea mesophila.
